A KEGG organism pathway
Organism: Erysipelothrix amsterdamensis (Prokaryotes > Bacteria > other Bacillota > Erysipelothrix)
Projected from a reference pathway through KEGG orthologs, so not all of it need apply to this organism.
Only part of this genome's gene assignments is listed here.

Reactions:
Orotate + 5-Phospho-alpha-D-ribose 1-diphosphate <=> Orotidine 5'-phosphate. Orotidine 5'-phosphate + Diphosphate <=> Orotate + 5-Phospho-alpha-D-ribose 1-diphosphate (R01870, EC 2.4.2.10). Catalysed by orotate phosphoribosyltransferase: pyrE (ERYAMS_00040).
dTMP => dTDP. ATP + dTMP <=> ADP + dTDP (R02094, EC 2.7.4.9). Catalysed by dTMP kinase: tmk (ERYAMS_01837).
Uridine => UMP. ATP + Uridine <=> ADP + UMP (R00964, EC 2.7.1.48). Catalysed by uridine kinase: udk (ERYAMS_00517).
Uridine => UMP. UTP + Uridine <=> UDP + UMP (R00967). Catalysed by uridine kinase: udk.
Uridine => UMP. GTP + Uridine <=> GDP + UMP (R00968, EC 2.7.1.48). Catalysed by uridine kinase: udk.
Uridine => UMP. ITP + Uridine <=> IDP + UMP (R00970). Catalysed by uridine kinase: udk.
Uridine => UMP. dGTP + Uridine <=> dGDP + UMP (R01880). Catalysed by uridine kinase: udk.
Uridine => UMP. dTTP + Uridine <=> dTDP + UMP (R02097). Catalysed by uridine kinase: udk.
Uridine => UMP. dCTP + Uridine <=> dCDP + UMP (R02327). Catalysed by uridine kinase: udk.
Uridine => UMP. dUTP + Uridine <=> dUDP + UMP (R02332). Catalysed by uridine kinase: udk.
dUMP => dUDP. ATP + dUMP <=> ADP + dUDP (R02098, EC 2.7.4.9). Catalysed by dTMP kinase: tmk.
dTTP => dTMP. dTTP + H2O <=> dTMP + Diphosphate (R11323, EC 3.6.1.-). Catalysed by nucleoside triphosphate pyrophosphatase: maf (ERYAMS_00136).
UTP => UMP. UTP + H2O <=> UMP + Diphosphate (R00662, EC 3.6.1.-). Catalysed by nucleoside triphosphate pyrophosphatase: maf.
CTP => CMP. CTP + H2O <=> CMP + Diphosphate (R00515, EC 3.6.1.-). Catalysed by nucleoside triphosphate pyrophosphatase: maf.
Cytidine => CMP. ATP + Cytidine <=> ADP + CMP (R00513, EC 2.7.1.48). Catalysed by uridine kinase: udk.
Cytidine => CMP. UTP + Cytidine <=> UDP + CMP (R00516). Catalysed by uridine kinase: udk.
Cytidine => CMP. GTP + Cytidine <=> GDP + CMP (R00517, EC 2.7.1.48). Catalysed by uridine kinase: udk.
Cytidine => CMP. dATP + Cytidine <=> dADP + CMP (R01548). Catalysed by uridine kinase: udk.
Cytidine => CMP. dGTP + Cytidine <=> dGDP + CMP (R02091). Catalysed by uridine kinase: udk.
Cytidine => CMP. dCTP + Cytidine <=> dCDP + CMP (R02371). Catalysed by uridine kinase: udk.
Cytidine => CMP. dUTP + Cytidine <=> dUDP + CMP (R02372). Catalysed by uridine kinase: udk.
2',3'-Cyclic UMP => 3'-UMP. 2',3'-Cyclic UMP + H2O <=> 3'-UMP (R03538, EC 3.1.4.16). Catalysed by 2',3'-cyclic-nucleotide 2'-phosphodiesterase: ymdB (ERYAMS_00656).
2',3'-Cyclic CMP => 3'-CMP. 2',3'-Cyclic CMP + H2O <=> 3'-CMP (R03929, EC 3.1.4.16). Catalysed by 2',3'-cyclic-nucleotide 2'-phosphodiesterase: ymdB.

The pathway described above: Pyrimidine metabolism - Erysipelothrix amsterdamensis
KEGG pathway eams00240
Class: Metabolism > Nucleotide metabolism
